L-proline biosynthesis in Galemys pyrenaicus

Class: Amino-acid biosynthesis. Proteins placed by automatic annotation (unreviewed entries).

Sub-pathway: L-glutamate 5-semialdehyde from L-glutamate
Step 2 of 2: glutamate-5-semialdehyde dehydrogenase (EC 1.2.1.41); glutamate 5-kinase (EC 2.7.2.11). Genes: J0S82_012103 (A0A8J6DWM5)
  L-glutamate 5-semialdehyde + phosphate + NADP(+) = L-glutamyl 5-phosphate + NADPH + H(+) [RHEA:19541]
  L-glutamate + ATP = L-glutamyl 5-phosphate + ADP [RHEA:14877]

Sub-pathway: L-proline from L-glutamate 5-semialdehyde
Step 1 of 1: pyrroline-5-carboxylate reductase (EC 1.5.1.2). Genes: J0S82_012043 (A0A8J6A316)
  L-proline + NAD(+) = (S)-1-pyrroline-5-carboxylate + NADH + 2 H(+) [RHEA:14105]
  L-proline + NADP(+) = (S)-1-pyrroline-5-carboxylate + NADPH + 2 H(+) [RHEA:14109]
Step 1 of 1: pyrroline-5-carboxylate reductase (EC 1.5.1.2). Genes: J0S82_013256 (A0A8J5ZPG4), J0S82_019151 (A0A8J6AP90)
  L-proline + NADP(+) = (S)-1-pyrroline-5-carboxylate + NADPH + 2 H(+) [RHEA:14109]
  L-proline + NAD(+) = (S)-1-pyrroline-5-carboxylate + NADH + 2 H(+) [RHEA:14105]
